# Citrate cycle (TCA cycle) - Enterobacter cancerogenus
KEGG pathway ecan00020
Organism: Enterobacter cancerogenus (Prokaryotes > Bacteria > Enterobacteria > Enterobacter)
Projected from a reference pathway through KEGG orthologs, so not all of it need apply to this organism.
Class: Metabolism > Carbohydrate metabolism

Citrate cycle (TCA cycle, Krebs cycle) (module M00009, complete in this genome)
1. Acetyl-CoA + Oxaloacetate <=> Citrate. Citrate + CoA <=> Acetyl-CoA + H2O + Oxaloacetate (R00351, EC 2.3.3.1). Catalysed by citrate synthase: gltA (CWI88_15870).
2. Citrate <=> Isocitrate. Citrate <=> cis-Aconitate + H2O (R01325, EC 4.2.1.3). Catalysed by aconitate hydratase: acnA (CWI88_10465); aconitate hydratase 2 / 2-methylisocitrate dehydratase: acnB (CWI88_18360). Then: Isocitrate <=> cis-Aconitate + H2O (R01900, EC 4.2.1.3). Catalysed by aconitate hydratase: acnA; aconitate hydratase 2 / 2-methylisocitrate dehydratase: acnB. Alternatively: Citrate <=> Isocitrate (R01324, EC 4.2.1.3). Catalysed by aconitate hydratase: acnA; aconitate hydratase 2 / 2-methylisocitrate dehydratase: acnB.
3. Isocitrate => 2-Oxoglutarate. Isocitrate + NADP+ <=> Oxalosuccinate + NADPH + H+ (R01899, EC 1.1.1.42). Catalysed by isocitrate dehydrogenase: CWI88_13665. Then: Oxalosuccinate <=> 2-Oxoglutarate + CO2 (R00268, EC 1.1.1.42). Catalysed by isocitrate dehydrogenase: CWI88_13665. Alternatively: Isocitrate + NADP+ <=> 2-Oxoglutarate + CO2 + NADPH + H+ (R00267, EC 1.1.1.42). Catalysed by isocitrate dehydrogenase: CWI88_13665.
4. 2-Oxoglutarate + Enzyme N6-(lipoyl)lysine => [Dihydrolipoyllysine-residue succinyltransferase] S-succinyldihydrolipoyllysine. 2-Oxoglutarate + Thiamin diphosphate <=> 3-Carboxy-1-hydroxypropyl-ThPP + CO2 (R00621, EC 1.2.4.2). Catalysed by 2-oxoglutarate dehydrogenase E1 component: CWI88_15835. Then: 3-Carboxy-1-hydroxypropyl-ThPP + Enzyme N6-(lipoyl)lysine <=> [Dihydrolipoyllysine-residue succinyltransferase] S-succinyldihydrolipoyllysine + Thiamin diphosphate (R03316, EC 1.2.4.2). Catalysed by 2-oxoglutarate dehydrogenase E1 component: CWI88_15835. Alternatively: 2-Oxoglutarate + Enzyme N6-(lipoyl)lysine <=> [Dihydrolipoyllysine-residue succinyltransferase] S-succinyldihydrolipoyllysine + CO2 (R01700, EC 1.2.4.2). Catalysed by 2-oxoglutarate dehydrogenase E1 component: CWI88_15835.
5. [Dihydrolipoyllysine-residue succinyltransferase] S-succinyldihydrolipoyllysine <=> Succinyl-CoA + Enzyme N6-(dihydrolipoyl)lysine. Succinyl-CoA + Enzyme N6-(dihydrolipoyl)lysine <=> CoA + [Dihydrolipoyllysine-residue succinyltransferase] S-succinyldihydrolipoyllysine (R02570, EC 2.3.1.61). Catalysed by 2-oxoglutarate dehydrogenase E2 component (dihydrolipoamide succinyltransferase): CWI88_15830.
6. Enzyme N6-(dihydrolipoyl)lysine <=> Enzyme N6-(lipoyl)lysine. Enzyme N6-(dihydrolipoyl)lysine + NAD+ <=> Enzyme N6-(lipoyl)lysine + NADH + H+ (R07618, EC 1.8.1.4). Catalysed by dihydrolipoyl dehydrogenase: lpdA (CWI88_18380).
7. Succinyl-CoA <=> Succinate. ATP + Succinate + CoA <=> ADP + Orthophosphate + Succinyl-CoA (R00405, EC 6.2.1.5). Catalysed by succinyl-CoA synthetase alpha subunit: CWI88_15820; succinyl-CoA synthetase beta subunit: CWI88_15825.
8. Succinate <=> Fumarate. Quinone + Succinate <=> Hydroquinone + Fumarate (R02164, EC 1.3.5.1). Catalysed by succinate dehydrogenase flavoprotein subunit: CWI88_15845; succinate dehydrogenase iron-sulfur subunit: sdhB (CWI88_15840); succinate dehydrogenase cytochrome b subunit: sdhC (CWI88_15855); succinate dehydrogenase membrane anchor subunit: sdhD (CWI88_15850); succinate dehydrogenase flavoprotein subunit: CWI88_20255; succinate dehydrogenase iron-sulfur subunit: CWI88_20260; succinate dehydrogenase subunit C: CWI88_20265; succinate dehydrogenase subunit D: CWI88_20270.
9. Fumarate <=> (S)-Malate. (S)-Malate <=> Fumarate + H2O (R01082, EC 4.2.1.2). Catalysed by fumarate hydratase D: CWI88_12975; fumarate hydratase, class I: CWI88_08225, CWI88_12650; fumarate hydratase, class II: fumC (CWI88_12645); fumarate hydratase E: CWI88_03960.
10. (S)-Malate => Oxaloacetate. (S)-Malate + NAD+ <=> Oxaloacetate + NADH + H+ (R00342, EC 1.1.1.37). Catalysed by malate dehydrogenase: CWI88_02225. Alternatively: (S)-Malate + Quinone <=> Oxaloacetate + Hydroquinone (R00361, EC 1.1.5.4). Catalysed by malate dehydrogenase (quinone): mqo (CWI88_07035).

Pyruvate oxidation, pyruvate => acetyl-CoA (module M00307, complete in this genome)
1. Pyruvate + Thiamin diphosphate => 2-(alpha-Hydroxyethyl)thiamine diphosphate. Pyruvate + Thiamin diphosphate <=> 2-(alpha-Hydroxyethyl)thiamine diphosphate + CO2 (R00014, EC 1.2.4.1). Catalysed by pyruvate dehydrogenase E1 component: aceE (CWI88_18390).
2. 2-(alpha-Hydroxyethyl)thiamine diphosphate + Enzyme N6-(lipoyl)lysine <=> [Dihydrolipoyllysine-residue acetyltransferase] S-acetyldihydrolipoyllysine + Thiamin diphosphate (R03270, EC 1.2.4.1). Catalysed by pyruvate dehydrogenase E1 component: aceE.
3. [Dihydrolipoyllysine-residue acetyltransferase] S-acetyldihydrolipoyllysine <=> Acetyl-CoA + Enzyme N6-(dihydrolipoyl)lysine. Acetyl-CoA + Enzyme N6-(dihydrolipoyl)lysine <=> CoA + [Dihydrolipoyllysine-residue acetyltransferase] S-acetyldihydrolipoyllysine (R02569, EC 2.3.1.12). Catalysed by pyruvate dehydrogenase E2 component (dihydrolipoyllysine-residue acetyltransferase): aceF (CWI88_18385).
  Alternative to steps 1-3: Pyruvate => Acetyl-CoA. Pyruvate + CoA + NAD+ <=> Acetyl-CoA + CO2 + NADH + H+ (R00209, EC 1.2.1.104). Catalysed by pyruvate dehydrogenase E1 component: aceE; dihydrolipoyl dehydrogenase: lpdA; pyruvate dehydrogenase E2 component (dihydrolipoyllysine-residue acetyltransferase): aceF. Alternatively: 2 Reduced ferredoxin + Acetyl-CoA + CO2 + 2 H+ <=> 2 Oxidized ferredoxin + Pyruvate + CoA (R01196, EC 1.2.7.1). Catalysed by pyruvate-ferredoxin/flavodoxin oxidoreductase: nifJ (CWI88_10945). Alternatively: Pyruvate + CoA + Oxidized flavodoxin <=> Acetyl-CoA + CO2 + Reduced flavodoxin (R10866, EC 1.2.8.1). Catalysed by pyruvate-ferredoxin/flavodoxin oxidoreductase: nifJ.
4. Enzyme N6-(dihydrolipoyl)lysine <=> Enzyme N6-(lipoyl)lysine. Reaction R07618 (lpdA), as in step 6 of module M00009.

Further reactions
  Oxaloacetate => Phosphoenolpyruvate. ATP + Oxaloacetate <=> ADP + Phosphoenolpyruvate + CO2 (R00341, EC 4.1.1.49). Catalysed by phosphoenolpyruvate carboxykinase (ATP): pckA (CWI88_21010).

Modules complete in this genome
  Citrate cycle, first carbon oxidation, oxaloacetate => 2-oxoglutarate (M00010)
  Citrate cycle, second carbon oxidation, 2-oxoglutarate => oxaloacetate (M00011)
  Gluconeogenesis, oxaloacetate => fructose-6P (M00003)
  Citrate cycle (TCA cycle, Krebs cycle) (M00009)
  Pyruvate oxidation, pyruvate => acetyl-CoA (M00307)
